A KEGG organism pathway
Organism: Halanaerobium hydrogeniformans (Prokaryotes > Bacteria > Clostridia > Halanaerobium)
Projected from a reference pathway through KEGG orthologs, so not all of it need apply to this organism.

## Reaction sequence 1
(1) 5-(2-Hydroxyethyl)-4-methylthiazole => 4-Methyl-5-(2-phosphooxyethyl)thiazole. ATP + 5-(2-Hydroxyethyl)-4-methylthiazole <=> ADP + 4-Methyl-5-(2-phosphooxyethyl)thiazole (R04448, EC 2.7.1.50). Catalysed by hydroxyethylthiazole kinase: Halsa_0716.
(2) New starting compound: 4-Amino-5-hydroxymethyl-2-methylpyrimidine => 4-Amino-2-methyl-5-(phosphooxymethyl)pyrimidine. ATP + 4-Amino-5-hydroxymethyl-2-methylpyrimidine <=> ADP + 4-Amino-2-methyl-5-(phosphooxymethyl)pyrimidine (R03471, EC 2.7.1.49). Catalysed by hydroxymethylpyrimidine/phosphomethylpyrimidine kinase: Halsa_0714.
(3) 4-Amino-2-methyl-5-(phosphooxymethyl)pyrimidine => 4-Amino-5-hydroxymethyl-2-methylpyrimidine diphosphate. ATP + 4-Amino-2-methyl-5-(phosphooxymethyl)pyrimidine <=> ADP + 4-Amino-5-hydroxymethyl-2-methylpyrimidine diphosphate (R04509, EC 2.7.4.7). Catalysed by hydroxymethylpyrimidine/phosphomethylpyrimidine kinase: Halsa_0714.
(4) 4-Amino-5-hydroxymethyl-2-methylpyrimidine diphosphate + 4-Methyl-5-(2-phosphooxyethyl)thiazole => Thiamin monophosphate. 4-Amino-5-hydroxymethyl-2-methylpyrimidine diphosphate + 4-Methyl-5-(2-phosphooxyethyl)thiazole <=> Diphosphate + Thiamin monophosphate (R03223, EC 2.5.1.3). Catalysed by thiamine-phosphate pyrophosphorylase: Halsa_0715.

## Further reactions
Adenylyl-[sulfur-carrier protein] => Thiocarboxy-[sulfur-carrier protein]. [Enzyme]-S-sulfanylcysteine + Adenylyl-[sulfur-carrier protein] + Reduced acceptor <=> AMP + Thiocarboxy-[sulfur-carrier protein] + [Enzyme]-cysteine + Acceptor (R07461, EC 2.8.1.4). Catalysed by tRNA uracil 4-sulfurtransferase: Halsa_2022.
L-Tyrosine => Iminoglycine. L-Tyrosine + S-Adenosyl-L-methionine + Reduced acceptor <=> Iminoglycine + 4-Cresol + 5'-Deoxyadenosine + L-Methionine + Acceptor (R10246, EC 4.1.99.19). Catalysed by 2-iminoacetate synthase: Halsa_0706.
4-Amino-5-hydroxymethyl-2-methylpyrimidine diphosphate + 2-(2-Carboxy-4-methylthiazol-5-yl)ethyl phosphate => Thiamin monophosphate. 4-Amino-5-hydroxymethyl-2-methylpyrimidine diphosphate + 2-(2-Carboxy-4-methylthiazol-5-yl)ethyl phosphate <=> Thiamin monophosphate + Diphosphate + CO2 (R10712, EC 2.5.1.3). Catalysed by thiamine-phosphate pyrophosphorylase: Halsa_0715.
Thiamin monophosphate => Thiamine. Thiamin monophosphate + H2O <=> Thiamine + Orthophosphate (R02135, EC 3.1.3.1, 3.1.3.100). Catalysed by alkaline phosphatase: Halsa_1483, Halsa_1489, Halsa_2258; ribosome biogenesis GTPase / thiamine phosphate phosphatase: Halsa_1573.
Thiamine => Thiamin diphosphate. ATP + Thiamine <=> AMP + Thiamin diphosphate (R00619, EC 2.7.6.2). Catalysed by thiamine pyrophosphokinase: Halsa_1571.
Thiamin diphosphate => Thiamin monophosphate. Thiamin diphosphate + H2O <=> Thiamin monophosphate + Orthophosphate (R00615, EC 3.6.1.15, 3.6.1.-). Catalysed by nucleoside-triphosphatase: Halsa_2100; ribosome biogenesis GTPase / thiamine phosphate phosphatase: Halsa_1573.
Thiamin diphosphate => Thiamin triphosphate. Thiamin diphosphate + ADP <=> Thiamin triphosphate + AMP (R11319, EC 2.7.4.3). Catalysed by adenylate kinase: Halsa_1901.
Thiamine => 4-Amino-5-hydroxymethyl-2-methylpyrimidine + 5-(2-Hydroxyethyl)-4-methylthiazole. Thiamine + H2O <=> 4-Amino-5-hydroxymethyl-2-methylpyrimidine + 5-(2-Hydroxyethyl)-4-methylthiazole + H+ (R02133, EC 3.5.99.2). Catalysed by thiaminase (transcriptional activator TenA): Halsa_0718.
4-Amino-5-aminomethyl-2-methylpyrimidine => 4-Amino-5-hydroxymethyl-2-methylpyrimidine. 4-Amino-5-aminomethyl-2-methylpyrimidine + H2O <=> 4-Amino-5-hydroxymethyl-2-methylpyrimidine + Ammonia (R09993, EC 3.5.99.2). Catalysed by thiaminase (transcriptional activator TenA): Halsa_0718.
D-Glyceraldehyde 3-phosphate + Pyruvate => 1-Deoxy-D-xylulose 5-phosphate. Pyruvate + D-Glyceraldehyde 3-phosphate <=> 1-Deoxy-D-xylulose 5-phosphate + CO2 (R05636, EC 2.2.1.7). Catalysed by 1-deoxy-D-xylulose-5-phosphate synthase: Halsa_1389.
[Enzyme]-cysteine + L-Cysteine => [Enzyme]-S-sulfanylcysteine. [Enzyme]-cysteine + L-Cysteine <=> [Enzyme]-S-sulfanylcysteine + L-Alanine (R07460, EC 2.8.1.7). Catalysed by cysteine desulfurase: Halsa_1632, Halsa_2021.

This pathway is Thiamine metabolism - Halanaerobium hydrogeniformans.
KEGG pathway has00730
Class: Metabolism > Metabolism of cofactors and vitamins

## Modules complete in this genome
Thiamine salvage pathway, HMP/HET => TMP (M00899)
